Pathway: Cutin, suberine and wax biosynthesis - Amycolatopsis carbonis
KEGG pathway acab00073
Organism: Amycolatopsis carbonis (Prokaryotes > Bacteria > Actinomycetota > Amycolatopsis)
Projected from a reference pathway through KEGG orthologs, so not all of it need apply to this organism.
Class: Metabolism > Lipid metabolism

[Reactions]
- Long-chain acyl-CoA + Primary alcohol => Wax ester. Long-chain acyl-CoA + Long-chain alcohol <=> CoA + Wax ester (R13459, EC 2.3.1.75). Catalysed by wax synthase / diacylglycerol O-acyltransferase: QRX50_15535, QRX50_16055, QRX50_44540.
- Long-chain acyl-CoA => Long-chain alcohol. Long-chain acyl-CoA + 2 NADPH + 2 H+ <=> Long-chain alcohol + 2 NADP+ + CoA (R10104, EC 1.2.1.84). Catalysed by alcohol-forming fatty acyl-CoA reductase: QRX50_14865.
